Organism: Oryza sativa ssp. japonica
Source: MapMan bin assignment (PLAZA 5.0)

Genes assigned to this bin (1):
- LOC4328575 (biogenesis of lysosome-related organelles complex 1 subunit 2)

MapMan bin: Vesicle trafficking > endocytic trafficking > Retromer-mediated protein recycling > BLOC-1 regulatory complex > component BLOS2
Identifier: 22.4.2.4.2
Parent bin: Vesicle trafficking > endocytic trafficking > Retromer-mediated protein recycling > BLOC-1 regulatory complex
